Methionine and cysteine metabolism in Lactobacillus frumenti DSM 13145
Subsystem of AGORA2 Lactobacillus frumenti DSM 13145, a genome-scale metabolic model of Lactobacillus frumenti DSM 13145, version 2.01. It holds 9 reactions and 7 genes.
Reactions are grouped by the subsystem they have in other AGORA2 strains.

- S-Adenosyl-L-homocysteine + H2O <=> Adenine + S-Ribosyl-L-homocysteine in the cytoplasm. S-adenosylhomocysteine nucleosidase reversible (EC 3.2.2.9), encoded by FD27_RS08480 and FD27_RS08480.
- O-Acetyl-L-homoserine + Hydrogen sulfide => Acetate + H+ + L-homocysteine in the cytoplasm. O-acetylhomoserine (thiol)-lyase (EC 2.5.1.49), encoded by FD27_RS04455.
- O-Acetyl-L-homoserine + Reduced thioredoxin + thiosulfate(2-) <=> Acetate + H+ + L-homocysteine + Sulfite + Oxidized thioredoxin in the cytoplasm. O-Acetyl-L-homoserine acetate-lyase (EC 2.5.1.49), encoded by FD27_RS04455.
- O-Acetyl-L-serine + Reduced thioredoxin + thiosulfate(2-) <=> Acetate + L-cysteine + H+ + Sulfite + Oxidized thioredoxin in the cytoplasm. cysteine synthase (Thiosulfate) (EC 2.5.1.47), encoded by FD27_RS02485.
- L-Methionine Sulfoxide + Reduced thioredoxin <=> H2O + L-methionine + Oxidized thioredoxin in the cytoplasm. L-methionine-S-oxide reductase, reversible (EC 1.8.4.13, 1.8.4.14), encoded by FD27_RS05260.
- ATP + H2O + L-methionine => S-Adenosyl-L-methionine + phosphate + Diphosphate in the cytoplasm. Methionine Adenosyltransferase (EC 2.5.1.6), encoded by FD27_RS07225.
- O-Acetyl-L-serine + Hydrogen sulfide => Acetate + L-cysteine + H+ in the cytoplasm. cysteine synthase (EC 2.5.1.47), encoded by FD27_RS02485.
- L-homoserine + Succinyl-CoA => CoA + O-Succinyl-L-homoserine in the cytoplasm. homoserine O-succinyltransferase (EC 2.3.1.46), encoded by FD27_RS02480 or FD27_RS04460.
- Hydrogen sulfide + O-Succinyl-L-homoserine => H+ + L-homocysteine + Succinate in the cytoplasm. O-succinylhomoserine lyase (H2S), irreversible (EC 4.2.99.9), encoded by FD27_RS04455.